A KEGG organism pathway
Organism: Neodiprion fabricii (Eukaryotes > Animals > Insects > Hymenoptera)
Projected from a reference pathway through KEGG orthologs, so not all of it need apply to this organism.

Reaction sequence 1 (genes listed for only part of it):
Step 1: L-Tryptophan => 5-Hydroxy-L-tryptophan. Tetrahydrobiopterin + L-Tryptophan + Oxygen <=> 5-Hydroxy-L-tryptophan + Dihydrobiopterin + H2O (R01814, EC 1.14.16.4). Catalysed by tryptophan 5-monooxygenase: Trhn (124175292).
Step 2: 5-Hydroxy-L-tryptophan => Serotonin. 5-Hydroxy-L-tryptophan <=> Serotonin + CO2 (R02701, EC 4.1.1.28). Catalysed by aromatic-L-amino-acid/L-tryptophan decarboxylase: 124175188, Ddc (124176998).
Step 3: Serotonin => N-Acetylserotonin. Acetyl-CoA + Serotonin <=> CoA + N-Acetylserotonin (R02911, EC 2.3.1.87). Catalysed by arylalkylamine N-acetyltransferase: 124184793.
Step 4: N-Acetylserotonin => Melatonin. Reaction R03130. No gene is listed for this step.

Further reactions:
* L-Tryptophan => L-Formylkynurenine. L-Tryptophan + Oxygen <=> L-Formylkynurenine (R00678, EC 1.13.11.11). Catalysed by tryptophan 2,3-dioxygenase: vermilion (124181230).
* L-Formylkynurenine => L-Kynurenine. L-Formylkynurenine + H2O <=> Formate + L-Kynurenine (R01959, EC 3.5.1.9). Catalysed by arylformamidase: KFase (124177348).
* L-Kynurenine => 3-Hydroxy-L-kynurenine. L-Kynurenine + Oxygen + NADPH + H+ <=> 3-Hydroxy-L-kynurenine + NADP+ + H2O (R01960, EC 1.14.13.9). Catalysed by kynurenine 3-monooxygenase: cn (124183966).
* L-Tryptophan => Tryptamine. L-Tryptophan <=> Tryptamine + CO2 (R00685, EC 4.1.1.105, 4.1.1.28). Catalysed by aromatic-L-amino-acid/L-tryptophan decarboxylase: 124175188, Ddc.
* 3-Hydroxyanthranilate => Cinnavalininate. 2 3-Hydroxyanthranilate + 4 Oxygen <=> Cinnavalininate + 2 Superoxide + 2 Hydrogen peroxide + 2 H+ (R02670, EC 1.11.1.6). Catalysed by catalase: Cat (124176396).
* Indole-3-acetaldehyde => Indole-3-acetate. Indole-3-acetaldehyde + NAD+ + H2O <=> Indole-3-acetate + NADH + H+ (R02678, EC 1.2.1.3). Catalysed by aldehyde dehydrogenase (NAD+): Aldh (124178846), 124185455; aldehyde dehydrogenase family 7 member A1: Aldh7A1 (124183398).
* Formylanthranilate => Anthranilate. Formylanthranilate + H2O <=> Formate + Anthranilate (R00988, EC 3.5.1.9). Catalysed by arylformamidase: KFase.
* L-Kynurenine => 4-(2-Aminophenyl)-2,4-dioxobutanoate. L-Kynurenine + 2-Oxoglutarate <=> 4-(2-Aminophenyl)-2,4-dioxobutanoate + L-Glutamate (R01956, EC 2.6.1.7). Catalysed by kynurenine---oxoglutarate transaminase / cysteine-S-conjugate beta-lyase / glutamine---phenylpyruvate transaminase: Kyat (124178162); kynurenine/2-aminoadipate aminotransferase: 124182607, 124184504.
* 3-Hydroxy-L-kynurenine => 4-(2-Amino-3-hydroxyphenyl)-2,4-dioxobutanoate. 3-Hydroxy-L-kynurenine + 2-Oxoglutarate <=> 4-(2-Amino-3-hydroxyphenyl)-2,4-dioxobutanoate + L-Glutamate (R04171, EC 2.6.1.7). Catalysed by kynurenine---oxoglutarate transaminase / cysteine-S-conjugate beta-lyase / glutamine---phenylpyruvate transaminase: Kyat; kynurenine/2-aminoadipate aminotransferase: 124182607, 124184504.
* 3-Hydroxykynurenamine => 4,8-Dihydroxyquinoline. 3-Hydroxykynurenamine + Oxygen <=> 4,8-Dihydroxyquinoline + Ammonia + Hydrogen peroxide (R04907, EC 1.4.3.4). Catalysed by monoamine oxidase: 124176909.
* 2-Oxoadipate => Glutaryl-CoA. 2-Oxoadipate + CoA + NAD+ <=> Glutaryl-CoA + CO2 + NADH + H+ (R01933, EC 1.2.1.-). Catalysed by dihydrolipoyl dehydrogenase: 124181527; 2-oxoglutarate dehydrogenase E2 component (dihydrolipoamide succinyltransferase): 124186007; 2-oxoadipate dehydrogenase E1 component: 124176234.
* Glutaryl-CoA => Crotonoyl-CoA. Glutaryl-CoA + Electron-transferring flavoprotein <=> Crotonoyl-CoA + Reduced electron-transferring flavoprotein + CO2 (R02488, EC 1.3.8.6). Catalysed by glutaryl-CoA dehydrogenase: 124182095.
* Crotonoyl-CoA => (S)-3-Hydroxybutanoyl-CoA. (S)-3-Hydroxybutanoyl-CoA <=> Crotonoyl-CoA + H2O (R03026, EC 4.2.1.17). Catalysed by enoyl-CoA hydratase / long-chain 3-hydroxyacyl-CoA dehydrogenase: Mtpalpha (124182493).
* (S)-3-Hydroxybutanoyl-CoA => Acetoacetyl-CoA. (S)-3-Hydroxybutanoyl-CoA + NAD+ <=> Acetoacetyl-CoA + NADH + H+ (R01975, EC 1.1.1.35). Catalysed by 3-hydroxyacyl-CoA dehydrogenase: 124183402.
* Acetoacetyl-CoA => Acetyl-CoA. 2 Acetyl-CoA <=> CoA + Acetoacetyl-CoA (R00238, EC 2.3.1.9). Catalysed by acetyl-CoA C-acetyltransferase: Acat2 (124182437), Acat1 (124187242).
* 5-Hydroxy-N-formylkynurenine => 5-Hydroxykynurenine. 5-Hydroxy-N-formylkynurenine + H2O <=> 5-Hydroxykynurenine + Formate (R04911, EC 3.5.1.9). Catalysed by arylformamidase: KFase.
* 5-Hydroxykynurenine => 5-Hydroxykynurenamine. 5-Hydroxykynurenamine + CO2 <=> 5-Hydroxykynurenine (R04909, EC 4.1.1.28). Catalysed by aromatic-L-amino-acid/L-tryptophan decarboxylase: 124175188, Ddc.
* 5-Hydroxykynurenamine => 4,6-Dihydroxyquinoline. 5-Hydroxykynurenamine + H2O + Oxygen <=> 4,6-Dihydroxyquinoline + Ammonia + Hydrogen peroxide + H2O (R04908, EC 1.4.3.4). Catalysed by monoamine oxidase: 124176909.
* Serotonin => 5-Hydroxyindoleacetaldehyde. Serotonin + H2O + Oxygen <=> 5-Hydroxyindoleacetaldehyde + Ammonia + Hydrogen peroxide (R02908, EC 1.4.3.4). Catalysed by monoamine oxidase: 124176909.
* 5-Hydroxyindoleacetaldehyde => 5-Hydroxyindoleacetate. 5-Hydroxyindoleacetaldehyde + NAD+ + H2O <=> 5-Hydroxyindoleacetate + H+ + NADH (R04903, EC 1.2.1.3). Catalysed by aldehyde dehydrogenase (NAD+): Aldh, 124185455; aldehyde dehydrogenase family 7 member A1: Aldh7A1.
* Tryptamine => Indole-3-acetaldehyde. Tryptamine + H2O + Oxygen <=> Indole-3-acetaldehyde + Ammonia + Hydrogen peroxide (R02173, EC 1.4.3.4). Catalysed by monoamine oxidase: 124176909.

This pathway is Tryptophan metabolism - Neodiprion fabricii.
KEGG pathway nfb00380
Class: Metabolism > Amino acid metabolism
